Fatty acid synthesis in Alistipes shahii ERR2221376
Subsystem of AGORA2 Alistipes shahii ERR2221376, a genome-scale metabolic model of Alistipes shahii ERR2221376, version 2.01. It holds 92 reactions and 8 genes.

1. enoyl-[acyl-carrier-protein] reductase (NADH) (n-C10:0), EC 1.3.1.9
   proton + Nicotinamide adenine dinucleotide - reduced + trans-Dec-2-enoyl-[acyl-carrier protein] → Decanoyl-ACP (n-C10:0ACP) + Nicotinamide adenine dinucleotide  (cytosol)
   Genes: ERR2221376.contigs.RAST.CDS.2056
   MetaNetX MNXR68768

2. 3-oxoacyl-[acyl-carrier-protein] synthase (n-C12:0), EC 2.3.1.41
   Decanoyl-ACP (n-C10:0ACP) + proton + Malonyl-[acyl-carrier protein] → 3-Oxododecanoyl-[acyl-carrier protein] + acyl carrier protein + Carbon dioxide  (cytosol)
   Genes: ERR2221376.contigs.RAST.CDS.200 and ERR2221376.contigs.RAST.CDS.104
   MetaNetX MNXR81381

3. 3-oxoacyl-[acyl-carrier-protein] reductase (n-C12:0), EC 1.1.1.100
   3-Oxododecanoyl-[acyl-carrier protein] + proton + Nicotinamide adenine dinucleotide phosphate - reduced ⇌ (R)-3-Hydroxydodecanoyl-[acyl-carrier protein] + Nicotinamide adenine dinucleotide phosphate  (cytosol)
   Genes: ERR2221376.contigs.RAST.CDS.2363 or ERR2221376.contigs.RAST.CDS.3516
   MetaNetX MNXR68184

4. Fatty-acyl-ACP synthase (n-C14:0ACP), reversed
   acyl carrier protein + Carbon dioxide + Water + Myristoyl-ACP (n-C14:0ACP) + 2 Nicotinamide adenine dinucleotide phosphate → Dodecanoyl-ACP (n-C12:0ACP) + 3 proton + Malonyl-[acyl-carrier protein] + 2 Nicotinamide adenine dinucleotide phosphate - reduced  (cytosol)
   MetaNetX MNXR55397

5. 3-oxoacyl-[acyl-carrier-protein] synthase (n-C14:0), EC 2.3.1.41
   Dodecanoyl-ACP (n-C12:0ACP) + proton + Malonyl-[acyl-carrier protein] → 3-Oxotetradecanoyl-[acyl-carrier protein] + acyl carrier protein + Carbon dioxide  (cytosol)
   Genes: ERR2221376.contigs.RAST.CDS.104 and ERR2221376.contigs.RAST.CDS.200
   MetaNetX MNXR81382

6. 3-oxoacyl-[acyl-carrier-protein] reductase (n-C14:0), EC 1.1.1.100
   3-Oxotetradecanoyl-[acyl-carrier protein] + proton + Nicotinamide adenine dinucleotide phosphate - reduced ⇌ (R)-3-Hydroxytetradecanoyl-[acyl-carrier protein] + Nicotinamide adenine dinucleotide phosphate  (cytosol)
   Genes: ERR2221376.contigs.RAST.CDS.2363 or ERR2221376.contigs.RAST.CDS.3516
   MetaNetX MNXR68185

7. 3-oxoacyl-[acyl-carrier-protein] synthase (n-C10:0), EC 2.3.1.41
   proton + Malonyl-[acyl-carrier protein] + Octanoyl-ACP (n-C8:0ACP) → 3-Oxodecanoyl-[acyl-carrier protein] + acyl carrier protein + Carbon dioxide  (cytosol)
   Genes: ERR2221376.contigs.RAST.CDS.104 and ERR2221376.contigs.RAST.CDS.200
   MetaNetX MNXR81380

8. 3-oxoacyl-[acyl-carrier-protein] reductase (n-C10:0), EC 1.1.1.100
   3-Oxodecanoyl-[acyl-carrier protein] + proton + Nicotinamide adenine dinucleotide phosphate - reduced ⇌ (R)-3-Hydroxydecanoyl-[acyl-carrier protein] + Nicotinamide adenine dinucleotide phosphate  (cytosol)
   Genes: ERR2221376.contigs.RAST.CDS.3516 or ERR2221376.contigs.RAST.CDS.2363
   MetaNetX MNXR68183

9. 10-methyl-undecanoyl-ACPmalonyl-[acyl-carrier-protein] C-acyltransferase (decarboxylating), EC 2.3.1.41
   10-methyl-undecanoyl-ACP + proton + Malonyl-[acyl-carrier protein] → 12-methyl-3-oxo-tridecanoyl-ACP + acyl carrier protein + Carbon dioxide  (cytosol)
   Genes: ERR2221376.contigs.RAST.CDS.104 and ERR2221376.contigs.RAST.CDS.200
   MetaNetX MNXR47572

10. 12-methyl-3-oxo-tridecanoyl-ACPNADP+ oxidoreductase, EC 1.1.1.100
   12-methyl-3-oxo-tridecanoyl-ACP + proton + Nicotinamide adenine dinucleotide phosphate - reduced ⇌ 12-methyl-3-hydroxy-tridecanoyl-ACP + Nicotinamide adenine dinucleotide phosphate  (cytosol)
   Genes: ERR2221376.contigs.RAST.CDS.3516 or ERR2221376.contigs.RAST.CDS.2363
   MetaNetX MNXR27700

11. 10-methyl-dodecanoyl-ACPmalonyl-[acyl-carrier-protein] C-acyltransferase (decarboxylating), EC 2.3.1.41
   10-methyl-dodecanoyl-ACP + proton + Malonyl-[acyl-carrier protein] → 12-methyl-3-oxo-tetra-decanoyl-ACP + acyl carrier protein + Carbon dioxide  (cytosol)
   Genes: ERR2221376.contigs.RAST.CDS.104 and ERR2221376.contigs.RAST.CDS.200
   MetaNetX MNXR47558

12. 12-methyl-3-oxo-tetra-decanoyl-ACPNADP+ oxidoreductase, EC 1.1.1.100
   12-methyl-3-oxo-tetra-decanoyl-ACP + proton + Nicotinamide adenine dinucleotide phosphate - reduced ⇌ 12-methyl-3-hydroxy-tetra-decanoyl-ACP + Nicotinamide adenine dinucleotide phosphate  (cytosol)
   Genes: ERR2221376.contigs.RAST.CDS.3516 or ERR2221376.contigs.RAST.CDS.2363
   MetaNetX MNXR27650

13. 11-methyl-dodecanoyl-ACPmalonyl-[acyl-carrier-protein] C-acyltransferase (decarboxylating), EC 2.3.1.41
   11-methyl-dodecanoyl-ACP + proton + Malonyl-[acyl-carrier protein] → 13-methyl-3-oxo-tetra-decanoyl-ACP + acyl carrier protein + Carbon dioxide  (cytosol)
   Genes: ERR2221376.contigs.RAST.CDS.200 and ERR2221376.contigs.RAST.CDS.104
   MetaNetX MNXR47565

14. 13-methyl-3-oxo-tetra-decanoyl-ACPNADP+ oxidoreductase, EC 1.1.1.100
   13-methyl-3-oxo-tetra-decanoyl-ACP + proton + Nicotinamide adenine dinucleotide phosphate - reduced ⇌ 13-methyl-3-hydroxy-tetra-decanoyl-ACP + Nicotinamide adenine dinucleotide phosphate  (cytosol)
   Genes: ERR2221376.contigs.RAST.CDS.2363 or ERR2221376.contigs.RAST.CDS.3516
   MetaNetX MNXR27675

15. 12-methyl-tridecanoyl-ACPmalonyl-[acyl-carrier-protein] C-acyltransferase (decarboxylating), EC 2.3.1.41
   12-methyl-tridecanoyl-ACP + proton + Malonyl-[acyl-carrier protein] → 14-methyl-3-oxo-pentadecanoyl-ACP + acyl carrier protein + Carbon dioxide  (cytosol)
   Genes: ERR2221376.contigs.RAST.CDS.104 and ERR2221376.contigs.RAST.CDS.200
   MetaNetX MNXR47573

16. 14-methyl-3-oxo-pentadecanoyl-ACPNADP+ oxidoreductase, EC 1.1.1.100
   14-methyl-3-oxo-pentadecanoyl-ACP + proton + Nicotinamide adenine dinucleotide phosphate - reduced ⇌ 14-methyl-3-hydroxy-pentadecanoyl-ACP + Nicotinamide adenine dinucleotide phosphate  (cytosol)
   Genes: ERR2221376.contigs.RAST.CDS.3516 or ERR2221376.contigs.RAST.CDS.2363
   MetaNetX MNXR27704

17. 12-methyl-tetra-decanoyl-ACPmalonyl-[acyl-carrier-protein] C-acyltransferase (decarboxylating), EC 2.3.1.41
   12-methyl-tetra-decanoyl-ACP + proton + Malonyl-[acyl-carrier protein] → 14-methyl-3-oxo-hexa-decanoyl-ACP + acyl carrier protein + Carbon dioxide  (cytosol)
   Genes: ERR2221376.contigs.RAST.CDS.200 and ERR2221376.contigs.RAST.CDS.104
   MetaNetX MNXR47559

18. 14-methyl-3-oxo-hexa-decanoyl-ACPNADP+ oxidoreductase, EC 1.1.1.100
   14-methyl-3-oxo-hexa-decanoyl-ACP + proton + Nicotinamide adenine dinucleotide phosphate - reduced ⇌ 14-methyl-3-hydroxy-hexa-decanoyl-ACP + Nicotinamide adenine dinucleotide phosphate  (cytosol)
   Genes: ERR2221376.contigs.RAST.CDS.3516 or ERR2221376.contigs.RAST.CDS.2363
   MetaNetX MNXR27654

19. 13-methyl-tetra-decanoyl-ACPmalonyl-[acyl-carrier-protein] C-acyltransferase (decarboxylating), EC 2.3.1.41
   13-methyl-tetra-decanoyl-ACP + proton + Malonyl-[acyl-carrier protein] → 15-methyl-3-oxo-hexa-decanoyl-ACP + acyl carrier protein + Carbon dioxide  (cytosol)
   Genes: ERR2221376.contigs.RAST.CDS.104 and ERR2221376.contigs.RAST.CDS.200
   MetaNetX MNXR47566

20. 15-methyl-3-oxo-hexa-decanoyl-ACPNADP+ oxidoreductase, EC 1.1.1.100
   15-methyl-3-oxo-hexa-decanoyl-ACP + proton + Nicotinamide adenine dinucleotide phosphate - reduced ⇌ 15-methyl-3-hydroxy-hexa-decanoyl-ACP + Nicotinamide adenine dinucleotide phosphate  (cytosol)
   Genes: ERR2221376.contigs.RAST.CDS.3516 or ERR2221376.contigs.RAST.CDS.2363
   MetaNetX MNXR27679

21. 3-oxoacyl-[acyl-carrier-protein] synthase (n-C16:0), EC 2.3.1.41
   proton + Malonyl-[acyl-carrier protein] + Myristoyl-ACP (n-C14:0ACP) → 3-Oxohexadecanoyl-[acyl-carrier protein] + acyl carrier protein + Carbon dioxide  (cytosol)
   Genes: ERR2221376.contigs.RAST.CDS.104 and ERR2221376.contigs.RAST.CDS.200
   MetaNetX MNXR81383

22. 3-oxoacyl-[acyl-carrier-protein] reductase (n-C16:0), EC 1.1.1.100
   3-Oxohexadecanoyl-[acyl-carrier protein] + proton + Nicotinamide adenine dinucleotide phosphate - reduced ⇌ R-3-hydroxypalmitoyl-[acyl-carrier protein] + Nicotinamide adenine dinucleotide phosphate  (cytosol)
   Genes: ERR2221376.contigs.RAST.CDS.2363 or ERR2221376.contigs.RAST.CDS.3516
   MetaNetX MNXR68186

23. 3-oxoacyl-[acyl-carrier-protein] synthase (n-C18:0), EC 2.3.1.41
   proton + Malonyl-[acyl-carrier protein] + Palmitoyl-ACP (n-C16:0ACP) → 3-Oxooctadecanoyl-[acyl-carrier protein] + acyl carrier protein + Carbon dioxide  (cytosol)
   Genes: ERR2221376.contigs.RAST.CDS.200 and ERR2221376.contigs.RAST.CDS.104
   MetaNetX MNXR79893

24. 3-oxoacyl-[acyl-carrier-protein] reductase (n-C18:0), EC 1.1.1.100
   3-Oxooctadecanoyl-[acyl-carrier protein] + proton + Nicotinamide adenine dinucleotide phosphate - reduced ⇌ (R)-3-Hydroxyoctadecanoyl-[acyl-carrier protein] + Nicotinamide adenine dinucleotide phosphate  (cytosol)
   Genes: ERR2221376.contigs.RAST.CDS.3516 or ERR2221376.contigs.RAST.CDS.2363
   MetaNetX MNXR27735

25. 2-methylpropionyl-ACPmalonyl-[acyl-carrier-protein] C-acyltransferase (decarboxylating), EC 2.3.1.41
   2-methylpropionyl-ACP,isobutyryl-ACP + proton + Malonyl-[acyl-carrier protein] → 4-methyl-3-oxo-pentanoyl-ACP + acyl carrier protein + Carbon dioxide  (cytosol)
   Genes: ERR2221376.contigs.RAST.CDS.200 and ERR2221376.contigs.RAST.CDS.104
   MetaNetX MNXR47568

26. 4-methyl-3-oxo-pentanoyl-ACPNADP+ oxidoreductase, EC 1.1.1.100
   4-methyl-3-oxo-pentanoyl-ACP + proton + Nicotinamide adenine dinucleotide phosphate - reduced ⇌ 4-methyl-3-hydroxy-pentanoyl-ACP + Nicotinamide adenine dinucleotide phosphate  (cytosol)
   Genes: ERR2221376.contigs.RAST.CDS.3516 or ERR2221376.contigs.RAST.CDS.2363
   MetaNetX MNXR27684

27. 3-methylbutanoyl-ACPmalonyl-[acyl-carrier-protein] C-acyltransferase (decarboxylating), EC 2.3.1.41
   3-methylbutanoyl-ACP,isovaleryl-ACP + proton + Malonyl-[acyl-carrier protein] → 5-methyl-3-oxo-hexanoyl-ACP + acyl carrier protein + Carbon dioxide  (cytosol)
   Genes: ERR2221376.contigs.RAST.CDS.104 and ERR2221376.contigs.RAST.CDS.200
   MetaNetX MNXR47561

28. 5-methyl-3-oxo-hexanoyl-ACPNADP+ oxidoreductase, EC 1.1.1.100
   5-methyl-3-oxo-hexanoyl-ACP + proton + Nicotinamide adenine dinucleotide phosphate - reduced ⇌ 5-methyl-3-hydroxy-hexanoyl-ACP + Nicotinamide adenine dinucleotide phosphate  (cytosol)
   Genes: ERR2221376.contigs.RAST.CDS.3516 or ERR2221376.contigs.RAST.CDS.2363
   MetaNetX MNXR27659

29. 4-methyl-3-oxo-hexanoyl-ACPmalonyl-[acyl-carrier-protein] C-acyltransferase (decarboxylating), EC 2.3.1.41
   2-methylbutanoyl-ACP,2-methylbutyryl-ACP + proton + Malonyl-[acyl-carrier protein] → 4-methyl-3-oxo-hexanoyl-ACP + acyl carrier protein + Carbon dioxide  (cytosol)
   Genes: ERR2221376.contigs.RAST.CDS.200 and ERR2221376.contigs.RAST.CDS.104
   MetaNetX MNXR47554

30. 4-methyl-3-oxo-hexanoyl-ACPNADP+ oxidoreductase, EC 1.1.1.100
   4-methyl-3-oxo-hexanoyl-ACP + proton + Nicotinamide adenine dinucleotide phosphate - reduced ⇌ 4-methyl-3-hydroxy-hexanoyl-ACP + Nicotinamide adenine dinucleotide phosphate  (cytosol)
   Genes: ERR2221376.contigs.RAST.CDS.3516 or ERR2221376.contigs.RAST.CDS.2363
   MetaNetX MNXR27634

31. 4-methyl-pentanoyl-ACPmalonyl-[acyl-carrier-protein] C-acyltransferase (decarboxylating), EC 2.3.1.41
   4-methyl-pentanoyl-ACP + proton + Malonyl-[acyl-carrier protein] → 6-methyl-3-oxo-heptanoyl-ACP + acyl carrier protein + Carbon dioxide  (cytosol)
   Genes: ERR2221376.contigs.RAST.CDS.104 and ERR2221376.contigs.RAST.CDS.200
   MetaNetX MNXR47569

32. 6-methyl-3-oxo-heptanoyl-ACPNADP+ oxidoreductase, EC 1.1.1.100
   6-methyl-3-oxo-heptanoyl-ACP + proton + Nicotinamide adenine dinucleotide phosphate - reduced ⇌ 6-methyl-3-hydroxy-heptanoyl-ACP + Nicotinamide adenine dinucleotide phosphate  (cytosol)
   Genes: ERR2221376.contigs.RAST.CDS.2363 or ERR2221376.contigs.RAST.CDS.3516
   MetaNetX MNXR27688

33. 4-methyl-hexanoyl-ACPmalonyl-[acyl-carrier-protein] C-acyltransferase (decarboxylating), EC 2.3.1.41
   4-methyl-hexanoyl-ACP + proton + Malonyl-[acyl-carrier protein] → 6-methyl-3-oxo-octanoyl-ACP + acyl carrier protein + Carbon dioxide  (cytosol)
   Genes: ERR2221376.contigs.RAST.CDS.104 and ERR2221376.contigs.RAST.CDS.200
   MetaNetX MNXR47555

34. 6-methyl-3-oxo-octanoyl-ACPNADP+ oxidoreductase, EC 1.1.1.100
   6-methyl-3-oxo-octanoyl-ACP + proton + Nicotinamide adenine dinucleotide phosphate - reduced ⇌ 6-methyl-3-hydroxy-octanoyl-ACP + Nicotinamide adenine dinucleotide phosphate  (cytosol)
   Genes: ERR2221376.contigs.RAST.CDS.3516 or ERR2221376.contigs.RAST.CDS.2363
   MetaNetX MNXR27638

35. 5-methyl-hexanoyl-ACPmalonyl-[acyl-carrier-protein] C-acyltransferase (decarboxylating), EC 2.3.1.41
   5-methyl-hexanoyl-ACP + proton + Malonyl-[acyl-carrier protein] → 7-methyl-3-oxo-octanoyl-ACP + acyl carrier protein + Carbon dioxide  (cytosol)
   Genes: ERR2221376.contigs.RAST.CDS.200 and ERR2221376.contigs.RAST.CDS.104
   MetaNetX MNXR47562

36. 7-methyl-3-oxo-octanoyl-ACPNADP+ oxidoreductase, EC 1.1.1.100
   7-methyl-3-oxo-octanoyl-ACP + proton + Nicotinamide adenine dinucleotide phosphate - reduced ⇌ 7-methyl-3-hydroxy-octanoyl-ACP + Nicotinamide adenine dinucleotide phosphate  (cytosol)
   Genes: ERR2221376.contigs.RAST.CDS.2363 or ERR2221376.contigs.RAST.CDS.3516
   MetaNetX MNXR27663

37. 3-oxoacyl-[acyl-carrier-protein] synthase (n-C6:0), EC 2.3.1.41
   Butyryl-ACP (n-C4:0ACP) + proton + Malonyl-[acyl-carrier protein] → 3-Oxohexanoyl-[acyl-carrier protein] + acyl carrier protein + Carbon dioxide  (cytosol)
   Genes: ERR2221376.contigs.RAST.CDS.200 and ERR2221376.contigs.RAST.CDS.104
   MetaNetX MNXR81385

38. 3-oxoacyl-[acyl-carrier-protein] reductase (n-C6:0), EC 1.1.1.100
   3-Oxohexanoyl-[acyl-carrier protein] + proton + Nicotinamide adenine dinucleotide phosphate - reduced ⇌ (R)-3-Hydroxyhexanoyl-[acyl-carrier protein] + Nicotinamide adenine dinucleotide phosphate  (cytosol)
   Genes: ERR2221376.contigs.RAST.CDS.3516 or ERR2221376.contigs.RAST.CDS.2363
   MetaNetX MNXR68190

39. 6-methyl-heptanoyl-ACPmalonyl-[acyl-carrier-protein] C-acyltransferase (decarboxylating), EC 2.3.1.41
   6-methyl-heptanoyl-ACP + proton + Malonyl-[acyl-carrier protein] → 8-methyl-3-oxo-nonanoyl-ACP + acyl carrier protein + Carbon dioxide  (cytosol)
   Genes: ERR2221376.contigs.RAST.CDS.104 and ERR2221376.contigs.RAST.CDS.200
   MetaNetX MNXR47570

40. 8-methyl-3-oxo-nonanoyl-ACPNADP+ oxidoreductase, EC 1.1.1.100
   8-methyl-3-oxo-nonanoyl-ACP + proton + Nicotinamide adenine dinucleotide phosphate - reduced ⇌ 8-methyl-3-hydroxy-nonanoyl-ACP + Nicotinamide adenine dinucleotide phosphate  (cytosol)
   Genes: ERR2221376.contigs.RAST.CDS.2363 or ERR2221376.contigs.RAST.CDS.3516
   MetaNetX MNXR27692

41. 6-methyl-octanoyl-ACPmalonyl-[acyl-carrier-protein] C-acyltransferase (decarboxylating), EC 2.3.1.41
   6-methyl-octanoyl-ACP + proton + Malonyl-[acyl-carrier protein] → 8-methyl-3-oxo-decanoyl-ACP + acyl carrier protein + Carbon dioxide  (cytosol)
   Genes: ERR2221376.contigs.RAST.CDS.200 and ERR2221376.contigs.RAST.CDS.104
   MetaNetX MNXR47556

42. 8-methyl-3-oxo-decanoyl-ACPNADP+ oxidoreductase, EC 1.1.1.100
   8-methyl-3-oxo-decanoyl-ACP + proton + Nicotinamide adenine dinucleotide phosphate - reduced ⇌ 8-methyl-3-hydroxy-decanoyl-ACP + Nicotinamide adenine dinucleotide phosphate  (cytosol)
   Genes: ERR2221376.contigs.RAST.CDS.3516 or ERR2221376.contigs.RAST.CDS.2363
   MetaNetX MNXR27642

43. 7-methyl-octanoyl-ACPmalonyl-[acyl-carrier-protein] C-acyltransferase (decarboxylating), EC 2.3.1.41
   7-methyl-octanoyl-ACP + proton + Malonyl-[acyl-carrier protein] → 9-methyl-3-oxo-decanoyl-ACP + acyl carrier protein + Carbon dioxide  (cytosol)
   Genes: ERR2221376.contigs.RAST.CDS.104 and ERR2221376.contigs.RAST.CDS.200
   MetaNetX MNXR47563

44. 9-methyl-3-oxo-decanoyl-ACPNADP+ oxidoreductase, EC 1.1.1.100
   9-methyl-3-oxo-decanoyl-ACP + proton + Nicotinamide adenine dinucleotide phosphate - reduced ⇌ 9-methyl-3-hydroxy-decanoyl-ACP + Nicotinamide adenine dinucleotide phosphate  (cytosol)
   Genes: ERR2221376.contigs.RAST.CDS.2363 or ERR2221376.contigs.RAST.CDS.3516
   MetaNetX MNXR27667

45. 3-oxoacyl-[acyl-carrier-protein] synthase (n-C8:0), EC 2.3.1.41
   proton + Hexanoyl-ACP (n-C6:0ACP) + Malonyl-[acyl-carrier protein] → 3-Oxooctanoyl-[acyl-carrier protein] + acyl carrier protein + Carbon dioxide  (cytosol)
   Genes: ERR2221376.contigs.RAST.CDS.104 and ERR2221376.contigs.RAST.CDS.200
   MetaNetX MNXR81386

46. 3-oxoacyl-[acyl-carrier-protein] reductase (n-C8:0), EC 1.1.1.100
   3-Oxooctanoyl-[acyl-carrier protein] + proton + Nicotinamide adenine dinucleotide phosphate - reduced ⇌ (R)-3-Hydroxyoctanoyl-[acyl-carrier protein] + Nicotinamide adenine dinucleotide phosphate  (cytosol)
   Genes: ERR2221376.contigs.RAST.CDS.2363 or ERR2221376.contigs.RAST.CDS.3516
   MetaNetX MNXR68191

47. 8-methyl-decanoyl-ACPmalonyl-[acyl-carrier-protein] C-acyltransferase (decarboxylating), EC 2.3.1.41
   8-methyl-decanoyl-ACP + proton + Malonyl-[acyl-carrier protein] → 10-methyl-3-oxo-dodecanoyl-ACP + acyl carrier protein + Carbon dioxide  (cytosol)
   Genes: ERR2221376.contigs.RAST.CDS.200 and ERR2221376.contigs.RAST.CDS.104
   MetaNetX MNXR47557

48. 10-methyl-3-oxo-dodecanoyl-ACPNADP+ oxidoreductase, EC 1.1.1.100
   10-methyl-3-oxo-dodecanoyl-ACP + proton + Nicotinamide adenine dinucleotide phosphate - reduced ⇌ 10-methyl-3-hydroxy-dodecanoyl-ACP + Nicotinamide adenine dinucleotide phosphate  (cytosol)
   Genes: ERR2221376.contigs.RAST.CDS.2363 or ERR2221376.contigs.RAST.CDS.3516
   MetaNetX MNXR27646

49. 8-methyl-nonanoyl-ACPmalonyl-[acyl-carrier-protein] C-acyltransferase (decarboxylating), EC 2.3.1.41
   8-methyl-nonanoyl-ACP + proton + Malonyl-[acyl-carrier protein] → 10-methyl-3-oxo-undecanoyl-ACP + acyl carrier protein + Carbon dioxide  (cytosol)
   Genes: ERR2221376.contigs.RAST.CDS.200 and ERR2221376.contigs.RAST.CDS.104
   MetaNetX MNXR47571

50. 10-methyl-3-oxo-undecanoyl-ACPNADP+ oxidoreductase, EC 1.1.1.100
   10-methyl-3-oxo-undecanoyl-ACP + proton + Nicotinamide adenine dinucleotide phosphate - reduced ⇌ 10-methyl-3-hydroxy-undecanoyl-ACP + Nicotinamide adenine dinucleotide phosphate  (cytosol)
   Genes: ERR2221376.contigs.RAST.CDS.3516 or ERR2221376.contigs.RAST.CDS.2363
   MetaNetX MNXR27696

51. 9-methyl-decanoyl-ACPmalonyl-[acyl-carrier-protein] C-acyltransferase (decarboxylating), EC 2.3.1.41
   9-methyl-decanoyl-ACP + proton + Malonyl-[acyl-carrier protein] → 11-methyl-3-oxo-dodecanoyl-ACP + acyl carrier protein + Carbon dioxide  (cytosol)
   Genes: ERR2221376.contigs.RAST.CDS.104 and ERR2221376.contigs.RAST.CDS.200
   MetaNetX MNXR47564

52. 11-methyl-3-oxo-dodecanoyl-ACPNADP+ oxidoreductase, EC 1.1.1.100
   11-methyl-3-oxo-dodecanoyl-ACP + proton + Nicotinamide adenine dinucleotide phosphate - reduced ⇌ 11-methyl-3-hydroxy-dodecanoyl-ACP + Nicotinamide adenine dinucleotide phosphate  (cytosol)
   Genes: ERR2221376.contigs.RAST.CDS.3516 or ERR2221376.contigs.RAST.CDS.2363
   MetaNetX MNXR27671

53. beta-ketoacyl-ACP synthase, EC 2.3.1.41
   Acetyl-ACP + proton + Malonyl-[acyl-carrier protein] → acyl carrier protein + Acetoacetyl-ACP + Carbon dioxide  (cytosol)
   Genes: ERR2221376.contigs.RAST.CDS.200 and ERR2221376.contigs.RAST.CDS.104
   MetaNetX MNXR83172

54. 3-oxoacyl-[acyl-carrier-protein] reductase (n-C4:0), EC 1.1.1.100
   Acetoacetyl-ACP + proton + Nicotinamide adenine dinucleotide phosphate - reduced ⇌ (3R)-3-Hydroxyacyl-[acyl-carrier protein] + Nicotinamide adenine dinucleotide phosphate  (cytosol)
   Genes: ERR2221376.contigs.RAST.CDS.3516 or ERR2221376.contigs.RAST.CDS.2363
   MetaNetX MNXR74285

55. 10-methyl-trans-undec-2-enoyl-ACPNAD+ oxidoreductase (A-specific), EC 1.3.1.9
   10-methyl-trans-undec-2-enoyl-ACP + proton + Nicotinamide adenine dinucleotide - reduced → 10-methyl-undecanoyl-ACP + Nicotinamide adenine dinucleotide  (cytosol)
   Genes: ERR2221376.contigs.RAST.CDS.2056
   MetaNetX MNXR27722

56. 10-methyl-trans-dodec-2-enoyl-ACPNAD+ oxidoreductase (A-specific), EC 1.3.1.9
   10-methyl-trans-dodec-2-enoyl-ACP + proton + Nicotinamide adenine dinucleotide - reduced → 10-methyl-dodecanoyl-ACP + Nicotinamide adenine dinucleotide  (cytosol)
   Genes: ERR2221376.contigs.RAST.CDS.2056
   MetaNetX MNXR27710

57. 11-methyl-trans-dodec-2-enoyl-ACPNAD+ oxidoreductase (A-specific), EC 1.3.1.9
   11-methyl-trans-dodec-2-enoyl-ACP + proton + Nicotinamide adenine dinucleotide - reduced → 11-methyl-dodecanoyl-ACP + Nicotinamide adenine dinucleotide  (cytosol)
   Genes: ERR2221376.contigs.RAST.CDS.2056
   MetaNetX MNXR27716

58. enoyl-[acyl-carrier-protein] reductase (NADH) (n-C12:0), EC 1.3.1.9
   proton + Nicotinamide adenine dinucleotide - reduced + trans-Dodec-2-enoyl-[acyl-carrier protein] → Dodecanoyl-ACP (n-C12:0ACP) + Nicotinamide adenine dinucleotide  (cytosol)
   Genes: ERR2221376.contigs.RAST.CDS.2056
   MetaNetX MNXR68770

59. 12-methyl-trans-tridec-2-enoyl-ACPNAD+ oxidoreductase (A-specific), EC 1.3.1.9
   12-methyl-trans-tridec-2-enoyl-ACP + proton + Nicotinamide adenine dinucleotide - reduced → 12-methyl-tridecanoyl-ACP + Nicotinamide adenine dinucleotide  (cytosol)
   Genes: ERR2221376.contigs.RAST.CDS.2056
   MetaNetX MNXR27723

60. 12-methyl-trans-tetra-dec-2-enoyl-ACPNAD+ oxidoreductase (A-specific), EC 1.3.1.9
   12-methyl-trans-tetra-dec-2-enoyl-ACP + proton + Nicotinamide adenine dinucleotide - reduced → 12-methyl-tetra-decanoyl-ACP + Nicotinamide adenine dinucleotide  (cytosol)
   Genes: ERR2221376.contigs.RAST.CDS.2056
   MetaNetX MNXR27711

61. 13-methyl-trans-tetra-dec-2-enoyl-ACPNAD+ oxidoreductase (A-specific), EC 1.3.1.9
   13-methyl-trans-tetra-dec-2-enoyl-ACP + proton + Nicotinamide adenine dinucleotide - reduced → 13-methyl-tetra-decanoyl-ACP + Nicotinamide adenine dinucleotide  (cytosol)
   Genes: ERR2221376.contigs.RAST.CDS.2056
   MetaNetX MNXR27717

62. enoyl-[acyl-carrier-protein] reductase (NADH) (n-C14:0), EC 1.3.1.9
   proton + Nicotinamide adenine dinucleotide - reduced + trans-Tetradec-2-enoyl-[acyl-carrier protein] → Myristoyl-ACP (n-C14:0ACP) + Nicotinamide adenine dinucleotide  (cytosol)
   Genes: ERR2221376.contigs.RAST.CDS.2056
   MetaNetX MNXR68773

63. 14-methyl-trans-pentadec-2-enoyl-ACPNAD+ oxidoreductase (A-specific), EC 1.3.1.9
   14-methyl-trans-pentadec-2-enoyl-ACP + proton + Nicotinamide adenine dinucleotide - reduced → 14-methyl-pentadecanoyl-ACP + Nicotinamide adenine dinucleotide  (cytosol)
   Genes: ERR2221376.contigs.RAST.CDS.2056
   MetaNetX MNXR27724

64. 14-methyl-trans-hexa-dec-2-enoyl-ACPNAD+ oxidoreductase (A-specific), EC 1.3.1.9
   14-methyl-trans-hexa-dec-2-enoyl-ACP + proton + Nicotinamide adenine dinucleotide - reduced → 14-methyl-hexa-decanoyl-ACP + Nicotinamide adenine dinucleotide  (cytosol)
   Genes: ERR2221376.contigs.RAST.CDS.2056
   MetaNetX MNXR27712

65. 15-methyl-trans-hexa-dec-2-enoyl-ACPNAD+ oxidoreductase (A-specific), EC 1.3.1.9
   15-methyl-trans-hexa-dec-2-enoyl-ACP + proton + Nicotinamide adenine dinucleotide - reduced → 15-methyl-hexa-decanoyl-ACP + Nicotinamide adenine dinucleotide  (cytosol)
   Genes: ERR2221376.contigs.RAST.CDS.2056
   MetaNetX MNXR27718

66. enoyl-[acyl-carrier-protein] reductase (NADH) (n-C16:0), EC 1.3.1.9
   proton + Nicotinamide adenine dinucleotide - reduced + trans-Hexadec-2-enoyl-[acyl-carrier protein] → Nicotinamide adenine dinucleotide + Palmitoyl-ACP (n-C16:0ACP)  (cytosol)
   Genes: ERR2221376.contigs.RAST.CDS.2056
   MetaNetX MNXR74372

67. enoyl-[acyl-carrier-protein] reductase (NADH) (n-C18:0), EC 1.3.1.9
   proton + Nicotinamide adenine dinucleotide - reduced + trans-octadec-2-enoyl-[acyl-carrier protein] → Nicotinamide adenine dinucleotide + Octadecanoyl-ACP (n-C18:0ACP)  (cytosol)
   Genes: ERR2221376.contigs.RAST.CDS.2056
   MetaNetX MNXR27738

68. enoyl-[acyl-carrier-protein] reductase (NADH) (n-C4:0), EC 1.3.1.9
   But-2-enoyl-[acyl-carrier protein] + proton + Nicotinamide adenine dinucleotide - reduced → Butyryl-ACP (n-C4:0ACP) + Nicotinamide adenine dinucleotide  (cytosol)
   Genes: ERR2221376.contigs.RAST.CDS.2056

69. 4-methyl-trans-pent-2-enoyl-ACPNAD+ oxidoreductase (A-specific), EC 1.3.1.9
   4-methyl-trans-pent-2-enoyl-ACP + proton + Nicotinamide adenine dinucleotide - reduced → 4-methyl-pentanoyl-ACP + Nicotinamide adenine dinucleotide  (cytosol)
   Genes: ERR2221376.contigs.RAST.CDS.2056
   MetaNetX MNXR27719

70. 4-methyl-trans-hex-2-enoyl-ACPNAD+ oxidoreductase (A-specific), EC 1.3.1.9
   4-methyl-trans-hex-2-enoyl-ACP + proton + Nicotinamide adenine dinucleotide - reduced → 4-methyl-hexanoyl-ACP + Nicotinamide adenine dinucleotide  (cytosol)
   Genes: ERR2221376.contigs.RAST.CDS.2056
   MetaNetX MNXR27707

71. 5-methyl-trans-hex-2-enoyl-ACPNAD+ oxidoreductase (A-specific), EC 1.3.1.9
   5-methyl-trans-hex-2-enoyl-ACP + proton + Nicotinamide adenine dinucleotide - reduced → 5-methyl-hexanoyl-ACP + Nicotinamide adenine dinucleotide  (cytosol)
   Genes: ERR2221376.contigs.RAST.CDS.2056
   MetaNetX MNXR27713

72. enoyl-[acyl-carrier-protein] reductase (NADH) (n-C6:0), EC 1.3.1.9
   proton + Nicotinamide adenine dinucleotide - reduced + trans-Hex-2-enoyl-[acyl-carrier protein] → Hexanoyl-ACP (n-C6:0ACP) + Nicotinamide adenine dinucleotide  (cytosol)
   Genes: ERR2221376.contigs.RAST.CDS.2056
   MetaNetX MNXR68780

73. 6-methyl-trans-hept-2-enoyl-ACPNAD+ oxidoreductase (A-specific), EC 1.3.1.9
   6-methyl-trans-hept-2-enoyl-ACP + proton + Nicotinamide adenine dinucleotide - reduced → 6-methyl-heptanoyl-ACP + Nicotinamide adenine dinucleotide  (cytosol)
   Genes: ERR2221376.contigs.RAST.CDS.2056
   MetaNetX MNXR27720

74. 6-methyl-trans-oct-2-enoyl-ACPNAD+ oxidoreductase (A-specific), EC 1.3.1.9
   6-methyl-trans-oct-2-enoyl-ACP + proton + Nicotinamide adenine dinucleotide - reduced → 6-methyl-octanoyl-ACP + Nicotinamide adenine dinucleotide  (cytosol)
   Genes: ERR2221376.contigs.RAST.CDS.2056
   MetaNetX MNXR27708

75. 7-methyl-trans-oct-2-enoyl-ACPNAD+ oxidoreductase (A-specific), EC 1.3.1.9
   7-methyl-trans-oct-2-enoyl-ACP + proton + Nicotinamide adenine dinucleotide - reduced → 7-methyl-octanoyl-ACP + Nicotinamide adenine dinucleotide  (cytosol)
   Genes: ERR2221376.contigs.RAST.CDS.2056
   MetaNetX MNXR27714

76. enoyl-[acyl-carrier-protein] reductase (NADH) (n-C8:0), EC 1.3.1.9
   proton + Nicotinamide adenine dinucleotide - reduced + trans-Oct-2-enoyl-[acyl-carrier protein] → Nicotinamide adenine dinucleotide + Octanoyl-ACP (n-C8:0ACP)  (cytosol)
   Genes: ERR2221376.contigs.RAST.CDS.2056
   MetaNetX MNXR68782

77. 8-methyl-trans-dec-2-enoyl-ACPNAD+ oxidoreductase (A-specific), EC 1.3.1.9
   8-methyl-trans-dec-2-enoyl-ACP + proton + Nicotinamide adenine dinucleotide - reduced → 8-methyl-decanoyl-ACP + Nicotinamide adenine dinucleotide  (cytosol)
   Genes: ERR2221376.contigs.RAST.CDS.2056
   MetaNetX MNXR27709

78. 8-methyl-trans-non-2-enoyl-ACPNAD+ oxidoreductase (A-specific), EC 1.3.1.9
   8-methyl-trans-non-2-enoyl-ACP + proton + Nicotinamide adenine dinucleotide - reduced → 8-methyl-nonanoyl-ACP + Nicotinamide adenine dinucleotide  (cytosol)
   Genes: ERR2221376.contigs.RAST.CDS.2056
   MetaNetX MNXR27721

79. 9-methyl-trans-dec-2-enoyl-ACPNAD+ oxidoreductase (A-specific), EC 1.3.1.9
   9-methyl-trans-dec-2-enoyl-ACP + proton + Nicotinamide adenine dinucleotide - reduced → 9-methyl-decanoyl-ACP + Nicotinamide adenine dinucleotide  (cytosol)
   Genes: ERR2221376.contigs.RAST.CDS.2056
   MetaNetX MNXR27715

80. Fatty-Acid- Coenzyme A Ligase (Tetradecanoate), EC 6.2.1.3
   ATP + Coenzyme A + tetradecanoate (n-C14:0) → AMP + Diphosphate + Tetradecanoyl-CoA (n-C14:0CoA)  (cytosol)
   Genes: ERR2221376.contigs.RAST.CDS.1755 or ERR2221376.contigs.RAST.CDS.3579 or ERR2221376.contigs.RAST.CDS.1523

81. C160 Fatty Acid Activation, EC 6.2.1.3
   ATP + Coenzyme A + Hexadecanoate (n-C16:0) → AMP + Palmitoyl-CoA (n-C16:0CoA) + Diphosphate  (cytosol)
   Genes: ERR2221376.contigs.RAST.CDS.1755 or ERR2221376.contigs.RAST.CDS.3579 or ERR2221376.contigs.RAST.CDS.1523

82. Fatty-Acid- Coenzyme A Ligase (Hexadecenoate)
   ATP + Coenzyme A + Hexadecenoate (n-C16:1) ⇌ AMP + Hexadecenoyl-CoA (n-C16:1CoA) + Diphosphate  (cytosol)
   Genes: ERR2221376.contigs.RAST.CDS.1755 or ERR2221376.contigs.RAST.CDS.3579 or ERR2221376.contigs.RAST.CDS.1523
   MetaNetX MNXR99156

83. C180 Fatty Acid Activation, EC 6.2.1.3
   ATP + Coenzyme A + octadecanoate (n-C18:0) → AMP + Diphosphate + Stearoyl-CoA (n-C18:0CoA)  (cytosol)
   Genes: ERR2221376.contigs.RAST.CDS.3579 or ERR2221376.contigs.RAST.CDS.1523 or ERR2221376.contigs.RAST.CDS.1755

84. C181 Fatty Acid Activation, EC 6.2.1.3
   ATP + Coenzyme A + octadecenoate (n-C18:1) → AMP + Octadecenoyl-CoA (n-C18:1CoA) + Diphosphate  (cytosol)
   Genes: ERR2221376.contigs.RAST.CDS.1755 or ERR2221376.contigs.RAST.CDS.3579 or ERR2221376.contigs.RAST.CDS.1523

85. fatty-acid--CoA ligase (ANTEISO15), EC 6.2.1.3
   ATP + Coenzyme A + Fatty acid (Anteiso-C15:0) ⇌ fa4coa,Anteiso-C15:0 CoA Anteisopentadecanoyl-CoA + AMP + Diphosphate  (cytosol)
   Genes: ERR2221376.contigs.RAST.CDS.1523 or ERR2221376.contigs.RAST.CDS.3579 or ERR2221376.contigs.RAST.CDS.1755
   MetaNetX MNXR27602

86. fatty-acid--CoA ligase (ISO14), EC 6.2.1.3
   ATP + Coenzyme A + Fatty acid (Iso-C14:0) ⇌ AMP + fa1coa,Iso-C14:0 CoA Isotetradecanoyl-CoA + Diphosphate  (cytosol)
   Genes: ERR2221376.contigs.RAST.CDS.1755 or ERR2221376.contigs.RAST.CDS.3579 or ERR2221376.contigs.RAST.CDS.1523
   MetaNetX MNXR27601

87. fatty-acid--CoA ligase (ISO15), EC 6.2.1.3
   ATP + Coenzyme A + Fatty acid (Iso-C15:0) ⇌ AMP + fa3coa,Iso-C15:0 CoA Isopentadecanoyl-CoA + Diphosphate  (cytosol)
   Genes: ERR2221376.contigs.RAST.CDS.3579 or ERR2221376.contigs.RAST.CDS.1523 or ERR2221376.contigs.RAST.CDS.1755
   MetaNetX MNXR27603

88. fatty-acid--CoA ligase (ISO16), EC 6.2.1.3
   ATP + Coenzyme A + Fatty acid (iso-C16:0) ⇌ AMP + fa6coa,Iso-C16:0 CoA Isohexadecanoyl-CoA + Diphosphate  (cytosol)
   Genes: ERR2221376.contigs.RAST.CDS.1755 or ERR2221376.contigs.RAST.CDS.1523 or ERR2221376.contigs.RAST.CDS.3579
   MetaNetX MNXR27604

89. b-ketoacyl synthetase (Iso-C17:0), EC 2.3.1.41
   17 proton + Isovaleryl-CoA + 6 Malonyl-CoA + 12 Nicotinamide adenine dinucleotide phosphate - reduced → 6 Carbon dioxide + 7 Coenzyme A + Fatty acid (Iso-C17:0) + 5 Water + 12 Nicotinamide adenine dinucleotide phosphate  (cytosol)

90. fatty-acid--CoA ligase (ISO17), EC 6.2.1.3
   ATP + Coenzyme A + Fatty acid (Iso-C17:0) ⇌ AMP + fa11coa, Iso-C17:0 CoA Isoheptadecanoyl-CoA + Diphosphate  (cytosol)
   Genes: ERR2221376.contigs.RAST.CDS.1523 or ERR2221376.contigs.RAST.CDS.3579 or ERR2221376.contigs.RAST.CDS.1755
   MetaNetX MNXR27606

91. b-ketoacyl synthetase (Anteiso-C17:0), EC 2.3.1.41
   2-methylbutanoyl-CoA(4-) + 17 proton + 6 Malonyl-CoA + 12 Nicotinamide adenine dinucleotide phosphate - reduced → 6 Carbon dioxide + 7 Coenzyme A + Fatty acid (Anteiso-C17:0) + 5 Water + 12 Nicotinamide adenine dinucleotide phosphate  (cytosol)

92. fatty-acid--CoA ligase (ANTEISO17), EC 6.2.1.3
   ATP + Coenzyme A + Fatty acid (Anteiso-C17:0) ⇌ fa12coa,Anteiso-C17:0 CoA Anteisoheptadecanoyl-CoA + AMP + Diphosphate  (cytosol)
   Genes: ERR2221376.contigs.RAST.CDS.1523 or ERR2221376.contigs.RAST.CDS.3579 or ERR2221376.contigs.RAST.CDS.1755
   MetaNetX MNXR27605